# Porphyrin metabolism - Clostridium caseinilyticum
KEGG pathway ccak00860
Organism: Clostridium caseinilyticum (Prokaryotes > Bacteria > Clostridia > Clostridium)
Genes are placed on KEGG's reference pathway by orthology. The organism may not use every step.
Only part of this genome's gene assignments is listed here.
Class: Metabolism > Metabolism of cofactors and vitamins

[Cobalamin biosynthesis, cobyrinate a,c-diamide => cobalamin (module M00122, complete in this genome)]
Step 1: Cob(II)yrinate a,c diamide => Adenosyl cobyrinate a,c diamide. 2 ATP + 2 Cob(II)yrinate a,c diamide + [Reduced NADPH---hemoprotein reductase] <=> 2 Triphosphate + 2 Adenosyl cobyrinate a,c diamide + [Oxidized NADPH---hemoprotein reductase] (R12184, EC 2.5.1.17). Catalysed by cob(I)alamin adenosyltransferase: cobO (ACFLKC_04465).
Step 2: Adenosyl cobyrinate a,c diamide => Adenosyl cobyrinate hexaamide. Reaction R05225.
Step 3: Adenosyl cobyrinate hexaamide => Adenosyl cobinamide. Reaction R07302.
Step 4: Adenosyl cobinamide => Adenosyl cobinamide phosphate. Adenosyl cobinamide + ATP <=> Adenosyl cobinamide phosphate + ADP (R05221, EC 2.7.1.156). Catalysed by adenosylcobinamide kinase / adenosylcobinamide-phosphate guanylyltransferase: cobU (ACFLKC_04245). Alternatively: Adenosyl cobinamide + GTP <=> Adenosyl cobinamide phosphate + GDP (R06558, EC 2.7.1.156). Catalysed by adenosylcobinamide kinase / adenosylcobinamide-phosphate guanylyltransferase: cobU.
Step 5: Adenosyl cobinamide phosphate => Adenosine-GDP-cobinamide. Adenosyl cobinamide phosphate + GTP <=> Adenosine-GDP-cobinamide + Diphosphate (R05222, EC 2.7.7.62). Catalysed by adenosylcobinamide kinase / adenosylcobinamide-phosphate guanylyltransferase: cobU.
Step 6: New starting compound: Dimethylbenzimidazole => N1-(5-Phospho-alpha-D-ribosyl)-5,6-dimethylbenzimidazole. Nicotinate D-ribonucleotide + Dimethylbenzimidazole <=> Nicotinate + N1-(5-Phospho-alpha-D-ribosyl)-5,6-dimethylbenzimidazole + H+ (R04148, EC 2.4.2.21). Catalysed by nicotinate-nucleotide--dimethylbenzimidazole phosphoribosyltransferase: cobT (ACFLKC_14860).
Step 7: N1-(5-Phospho-alpha-D-ribosyl)-5,6-dimethylbenzimidazole => alpha-Ribazole. N1-(5-Phospho-alpha-D-ribosyl)-5,6-dimethylbenzimidazole + H2O <=> alpha-Ribazole + Orthophosphate (R04594, EC 3.1.3.73). Catalysed by alpha-ribazole phosphatase: cobC (ACFLKC_03925).
Step 8: Adenosine-GDP-cobinamide + alpha-Ribazole => Cobamide coenzyme. Cobamide coenzyme + GMP <=> Adenosine-GDP-cobinamide + alpha-Ribazole (R05223, EC 2.7.8.26). Catalysed by adenosylcobinamide-GDP ribazoletransferase: cobS (ACFLKC_03935).

[Siroheme biosynthesis, glutamyl-tRNA => siroheme (module M00846, partly present)]
Step 1: L-Glutamyl-tRNA(Glu) => (S)-4-Amino-5-oxopentanoate. Reaction R04109.
Step 2: (S)-4-Amino-5-oxopentanoate => 5-Aminolevulinate. Reaction R02272.
Step 3: 5-Aminolevulinate => Porphobilinogen. 2 5-Aminolevulinate <=> Porphobilinogen + 2 H2O (R00036, EC 4.2.1.24). Catalysed by porphobilinogen synthase: hemB (ACFLKC_04325).
Step 4: Porphobilinogen => Hydroxymethylbilane. 4 Porphobilinogen + H2O <=> Hydroxymethylbilane + 4 Ammonia (R00084, EC 2.5.1.61). Catalysed by hydroxymethylbilane synthase: hemC (ACFLKC_04315).
Step 5: Hydroxymethylbilane => Uroporphyrinogen III. Hydroxymethylbilane <=> Uroporphyrinogen III + H2O (R03165, EC 4.2.1.75). Catalysed by uroporphyrinogen III methyltransferase / synthase: cobA (ACFLKC_04320).
Step 6: Uroporphyrinogen III => Precorrin 2. 2 S-Adenosyl-L-methionine + Uroporphyrinogen III <=> 2 S-Adenosyl-L-homocysteine + Precorrin 2 (R03194, EC 2.1.1.107). Catalysed by uroporphyrinogen III methyltransferase / synthase: cobA.
Step 7: Precorrin 2 => Sirohydrochlorin. Reaction R03947.
Step 8: Sirohydrochlorin => Siroheme. Reaction R02864.

[Further reactions]
* Cobalt-factor III => Cobalt-precorrin 4. S-Adenosyl-L-methionine + Cobalt-factor III + Reduced acceptor <=> S-Adenosyl-L-homocysteine + Cobalt-precorrin 4 + Acceptor (R11580, EC 2.1.1.272). Catalysed by precorrin-3B C17-methyltransferase / cobalt-factor III methyltransferase: cobJ (ACFLKC_04445).
* Cobalt-precorrin 4 => Cobalt-precorrin 5A. Cobalt-precorrin 4 + S-Adenosyl-L-methionine <=> Cobalt-precorrin 5A + S-Adenosyl-L-homocysteine (R05810, EC 2.1.1.271). Catalysed by precorrin-4/cobalt-precorrin-4 C11-methyltransferase: cobM (ACFLKC_04435).
* Cobalt-precorrin 5A => Cobalt-precorrin 5B. Cobalt-precorrin 5A + H2O <=> Cobalt-precorrin 5B + Acetaldehyde (R07772, EC 3.7.1.12). Catalysed by cobalt-precorrin 5A hydrolase: cbiG (ACFLKC_04440).
* Cobalt-precorrin 5B => Cobalt-precorrin 6. Cobalt-precorrin 5B + S-Adenosyl-L-methionine <=> Cobalt-precorrin 6 + S-Adenosyl-L-homocysteine (R07773, EC 2.1.1.195). Catalysed by cobalt-precorrin-5B (C1)-methyltransferase: cbiD (ACFLKC_04395).
* Cobalt-precorrin 7 => Cobalt-precorrin 8. Cobalt-precorrin 7 + S-Adenosyl-L-methionine <=> Cobalt-precorrin 8 + S-Adenosyl-L-homocysteine (R07775, EC 2.1.1.289). Catalysed by cobalt-precorrin-7 (C5)-methyltransferase: cbiE (ACFLKC_04400).
* Precorrin 3B => Precorrin 4. S-Adenosyl-L-methionine + Precorrin 3B <=> S-Adenosyl-L-homocysteine + Precorrin 4 (R05180, EC 2.1.1.131). Catalysed by precorrin-3B C17-methyltransferase / cobalt-factor III methyltransferase: cobJ.
* Precorrin 4 => Precorrin 5. S-Adenosyl-L-methionine + Precorrin 4 <=> S-Adenosyl-L-homocysteine + Precorrin 5 (R05181, EC 2.1.1.133). Catalysed by precorrin-4/cobalt-precorrin-4 C11-methyltransferase: cobM.
* L-Glutamate => L-Glutamyl-tRNA(Glu). tRNA(Glu) + L-Glutamate + ATP <=> L-Glutamyl-tRNA(Glu) + Diphosphate + AMP (R05578, EC 6.1.1.17). Catalysed by glutamyl-tRNA synthetase: gltX (ACFLKC_05220).
* Cob(I)yrinate a,c diamide => Adenosyl cobyrinate a,c diamide. Cob(I)yrinate a,c diamide + ATP <=> Adenosyl cobyrinate a,c diamide + Triphosphate (R05220, EC 2.5.1.17). Catalysed by cob(I)alamin adenosyltransferase: cobO.
* Cob(I)alamin => Cobamide coenzyme. ATP + Cob(I)alamin <=> Triphosphate + Cobamide coenzyme (R01492, EC 2.5.1.17). Catalysed by cob(I)alamin adenosyltransferase: cobO.
* L-Threonine => L-Threonine O-3-phosphate. L-Threonine + ATP <=> L-Threonine O-3-phosphate + ADP (R06531, EC 2.7.1.177). Catalysed by L-threonine kinase: ACFLKC_04460.
* Cobinamide => Adenosyl cobinamide. ATP + Cobinamide <=> Triphosphate + Adenosyl cobinamide (R07268, EC 2.5.1.17). Catalysed by cob(I)alamin adenosyltransferase: cobO.

[Modules complete in this genome]
* Cobalamin biosynthesis, cobyrinate a,c-diamide => cobalamin (M00122)
